Organism: Streptomyces yokosukanensis. Proteins placed by automatic annotation (unreviewed entries).

Member: glucosamine-1-phosphate N-acetyltransferase (EC 2.3.1.157); UDP-N-acetylglucosamine diphosphorylase (EC 2.7.7.23). Genes: glmU (AQI95_12215, A0A117Q3V7)
  alpha-D-glucosamine 1-phosphate + acetyl-CoA = N-acetyl-alpha-D-glucosamine 1-phosphate + CoA + H(+) [RHEA:13725]
  N-acetyl-alpha-D-glucosamine 1-phosphate + UTP + H(+) = UDP-N-acetyl-alpha-D-glucosamine + diphosphate [RHEA:13509]

Pathway: LPS lipid A biosynthesis (bacterial outer membrane biogenesis) in Streptomyces yokosukanensis.
